Pathway: Homologous recombination - Glacieibacterium megasporae
KEGG pathway pmea03440
Organism: Glacieibacterium megasporae (Prokaryotes > Bacteria > Alphaproteobacteria > Glacieibacterium)
Derived from the reference map by orthology, which does not show that the pathway is active here.
Class: Genetic Information Processing > Replication and repair

Homologous recombination (HR) is essential for the accurate repair of DNA double-strand breaks (DSBs), potentially lethal lesions. HR takes place in the late S-G2 phase of the cell cycle and involves the generation of a single-stranded region of DNA, followed by strand invasion, formation of a Holliday junction, DNA synthesis using the intact strand as a template, branch migration and resolution. It is investigated that RecA/Rad51 family proteins play a central role. The breast cancer susceptibility protein Brca2 and the RecQ helicase BLM (Bloom syndrome mutated) are tumor suppressors that maintain genome integrity, at least in part, through HR.

## Genes
recJ (KTC28_11530): single-stranded-DNA-specific exonuclease RecJ [K07462; EC 3.1.-.-]
ssb (KTC28_00315): single-stranded DNA-binding protein [K03111]
ssb (KTC28_22055): single-stranded DNA-binding protein [K03111]
KTC28_22060: single-stranded DNA-binding protein [K03111]
recF (KTC28_00960): DNA replication/repair protein RecF [K03629]
recO (KTC28_13390): DNA repair protein RecO [K03584]
recR (KTC28_17640): recombination mediator RecR [K06187]
recA (KTC28_14270): recombinase RecA [K03553]
polA (KTC28_18195): DNA polymerase I [K02335; EC 2.7.7.7]
ruvA (KTC28_08170): Holliday junction branch migration protein RuvA [K03550]
ruvB (KTC28_08190): Holliday junction branch migration DNA helicase RuvB [K03551; EC 5.6.2.4]
ruvC (KTC28_08165): crossover junction endodeoxyribonuclease RuvC [K01159; EC 3.1.21.10]
recG (KTC28_09550): ATP-dependent DNA helicase RecG [K03655; EC 5.6.2.4]
KTC28_02590: ATP-dependent RecD-like DNA helicase [K03581; EC 3.1.11.5]
dnaE (KTC28_13405): DNA polymerase III subunit alpha [K02337; EC 2.7.7.7]
dnaN (KTC28_00985): DNA polymerase III subunit beta [K02338; EC 2.7.7.7]
KTC28_09600: DNA polymerase III subunit gamma/tau [K02343; EC 2.7.7.7]
holA (KTC28_04170): DNA polymerase III subunit delta [K02340; EC 2.7.7.7]
KTC28_13830: AAA family ATPase [K02341; EC 2.7.7.7]
dnaQ (KTC28_04095): DNA polymerase III subunit epsilon [K02342; EC 2.7.7.7]
KTC28_04925: DNA polymerase III subunit epsilon [K02342; EC 2.7.7.7]
KTC28_14380: DNA polymerase III subunit chi [K02339; EC 2.7.7.7]
priA (KTC28_04255): primosomal protein N' [K04066; EC 5.6.2.4]
